MapMan bin: Cell cycle organisation > mitosis and meiosis > sister chromatid separation > meiosis II spindle orientation
Species: Trifolium pratense
Database: MapMan bin assignment (PLAZA 5.0)
Identifier: 13.3.4.6
Parent bin: Cell cycle organisation > mitosis and meiosis > sister chromatid separation
Child terms with annotated genes: Cell cycle organisation > mitosis and meiosis > sister chromatid separation > meiosis II spindle orientation > regulatory protein (JASON) (2)

Cell cycle organisation > mitosis and meiosis > sister chromatid separation > meiosis II spindle orientation > regulatory protein (JASON) (2):
TPR.G26007 TPR.G25285
